Organism: Prasinoderma coloniale
Source: MapMan bin assignment (PLAZA 5.0)

Component (1):
PRCOL_00000684

Positioning component (1):
PRCOL_00000626

MapMan bin: Protein biosynthesis > translation initiation > eIF2A-eIF5B initiator tRNA carrier complex
Identifier: 17.4.3
Parent bin: Protein biosynthesis > translation initiation
Child terms with annotated genes: Protein biosynthesis > translation initiation > eIF2A-eIF5B initiator tRNA carrier complex > component eIF2A (1); Protein biosynthesis > translation initiation > eIF2A-eIF5B initiator tRNA carrier complex > Met-tRNA positioning component eIF5B (1)
